Pentose and glucuronate interconversions in Ovis aries
Subsystem of 9940 (GEMsforTrophicLevels), a genome-scale metabolic model of Ovis aries. It holds 16 reactions and 14 genes.

1. HMR_4592, EC 1.1.1.21
   D-xylose + H+ + NADPH <-> NADP+ + xylitol  (cytosol)
   Genes: ENSOARG00020001166 or ENSOARG00020011176

2. HMR_4591, EC 1.1.1.15
   NAD+ + xylitol -> H+ + L-xylulose + NADH  (cytosol)
   Genes: MECR or PECR
   Evidence: PMID 13373783

3. HMR_4590, EC 1.1.1.10
   H+ + L-xylulose + NADPH -> NADP+ + xylitol  (cytosol)
   Genes: DCXR or ENSOARG00020025492
   Evidence: PMID 28341, 4397414, 6821187

4. HMR_4593, EC 1.1.1.9
   NAD+ + xylitol -> D-xylulose + H+ + NADH  (cytosol)
   Genes: SORD

5. HMR_4595, EC 2.7.1.17
   ADP + D-xylulose-5-phosphate + H+ <-> ATP + D-xylulose  (cytosol)
   Genes: XYLB

6. HMR_8342
   H+ + L-xylulose + NADH <-> L-arabitol + NAD+  (cytosol)

7. HMR_8353
   3-dehydro-L-gulonate + H+ <-> CO2 + L-xylulose  (cytosol)

8. HMR_4594, EC 1.1.1.179
   D-xylose + NADP+ -> D-xylonolactone + H+ + NADPH  (cytosol)
   Genes: DHDH

9. HMR_8341, EC 1.1.1.21, 1.1.1.2
   H+ + L-arabinose + NADPH -> L-arabitol + NADP+  (cytosol)
   Genes: AKR1A1 or ENSOARG00020001166 or ENSOARG00020011176

10. HMR_8344
   glucuronate + H+ + NADPH <-> L-gulonate + NADP+  (endoplasmic reticulum)
   Genes: AKR1A1

11. HMR_8352
   3-dehydro-L-gulonate + H+ + NADH <-> L-gulonate + NAD+  (cytosol)
   Genes: CRYL1

12. HMR_6537, EC 1.1.1.2
   glucuronate + H+ + NADPH <-> L-gulonate + NADP+  (cytosol)
   Genes: AKR1A1
   Evidence: PMID 1748675

13. HMR_8726
   ATP + D-ribulose -> ADP + H+ + ribulose-5-phosphate  (cytosol)
   Genes: RBKS

14. HMR_8727, EC 2.4.1.117
   H2O + UDP-glucuronate -> D-glucuronate 1-phosphate + 2 H+ + UMP  (cytosol)
   Genes: ALG5

15. HMR_8728
   D-glucuronate 1-phosphate + H2O -> glucuronate + Pi  (cytosol)

16. HMR_8729, EC 4.1.1.35
   H2O + UDP-glucuronate -> glucuronate + H+ + UDP  (cytosol)
   Genes: UXS1